# Amino sugar and nucleotide sugar metabolism - Protaetiibacter intestinalis
KEGG pathway lyd00520
Organism: Protaetiibacter intestinalis (Prokaryotes > Bacteria > Actinomycetota > Protaetiibacter)
The steps and any description are KEGG's general ones. This genome's genes are matched to them by orthology.
Class: Metabolism > Glycan biosynthesis and metabolism

## UDP-MurNAc biosynthesis, Fru-6P => UDP-MurNAc (module M00995, complete in this genome)
1) D-Fructose 6-phosphate => D-Glucosamine 6-phosphate. L-Glutamine + D-Fructose 6-phosphate <=> L-Glutamate + D-Glucosamine 6-phosphate (R00768, EC 2.6.1.16). Catalysed by glutamine---fructose-6-phosphate transaminase (isomerizing): glmS (D7I47_04125), D7I47_04750.
2) D-Glucosamine 6-phosphate <=> alpha-D-Glucosamine 1-phosphate. alpha-D-Glucosamine 1-phosphate <=> D-Glucosamine 6-phosphate (R02060, EC 5.4.2.10). Catalysed by phosphoglucosamine mutase: D7I47_04140.
3) alpha-D-Glucosamine 1-phosphate => N-Acetyl-alpha-D-glucosamine 1-phosphate. Acetyl-CoA + alpha-D-Glucosamine 1-phosphate <=> CoA + N-Acetyl-alpha-D-glucosamine 1-phosphate (R05332, EC 2.3.1.157). Catalysed by bifunctional UDP-N-acetylglucosamine pyrophosphorylase / glucosamine-1-phosphate N-acetyltransferase: glmU (D7I47_02180).
4) N-Acetyl-alpha-D-glucosamine 1-phosphate => UDP-N-acetyl-alpha-D-glucosamine. UTP + N-Acetyl-alpha-D-glucosamine 1-phosphate <=> Diphosphate + UDP-N-acetyl-alpha-D-glucosamine (R00416, EC 2.7.7.23). Catalysed by bifunctional UDP-N-acetylglucosamine pyrophosphorylase / glucosamine-1-phosphate N-acetyltransferase: glmU.
5) UDP-N-acetyl-alpha-D-glucosamine => UDP-N-acetyl-3-(1-carboxyvinyl)-D-glucosamine. Phosphoenolpyruvate + UDP-N-acetyl-alpha-D-glucosamine <=> UDP-N-acetyl-3-(1-carboxyvinyl)-D-glucosamine + Orthophosphate (R00660, EC 2.5.1.7). Catalysed by UDP-N-acetylglucosamine 1-carboxyvinyltransferase: murA (D7I47_09835).
6) UDP-N-acetyl-3-(1-carboxyvinyl)-D-glucosamine => UDP-N-acetylmuramate. UDP-N-acetylmuramate + NAD+ <=> UDP-N-acetyl-3-(1-carboxyvinyl)-D-glucosamine + NADH + H+ (R03191, EC 1.3.1.98). Catalysed by UDP-N-acetylmuramate dehydrogenase: D7I47_07680. Alternatively: UDP-N-acetylmuramate + NADP+ <=> UDP-N-acetyl-3-(1-carboxyvinyl)-D-glucosamine + NADPH + H+ (R03192, EC 1.3.1.98). Catalysed by UDP-N-acetylmuramate dehydrogenase: D7I47_07680.

## UDP-Glc biosynthesis, Glc => UDP-Glc (module M00549, complete in this genome)
1) alpha-D-Glucose => alpha-D-Glucose 6-phosphate. ATP + alpha-D-Glucose <=> ADP + alpha-D-Glucose 6-phosphate (R01786, EC 2.7.1.2). Catalysed by glucokinase: D7I47_03800, D7I47_13790. Alternatively: Polyphosphate + alpha-D-Glucose <=> Polyphosphate + alpha-D-Glucose 6-phosphate (R02189, EC 2.7.1.63). Catalysed by polyphosphate glucokinase: D7I47_12415.
2) alpha-D-Glucose 6-phosphate <=> D-Glucose 1-phosphate. D-Glucose 1-phosphate <=> alpha-D-Glucose 6-phosphate (R00959, EC 5.4.2.2). Catalysed by phosphoglucomutase: D7I47_06780.
3) D-Glucose 1-phosphate <=> UDP-glucose. UTP + D-Glucose 1-phosphate <=> Diphosphate + UDP-glucose (R00289, EC 2.7.7.9). Catalysed by UTP--glucose-1-phosphate uridylyltransferase: galU (D7I47_03225).

## GDP-Man biosynthesis, Fru-6P => GDP-Man (module M01000, complete in this genome)
1) D-Fructose 6-phosphate <=> D-Mannose 6-phosphate. D-Mannose 6-phosphate <=> D-Fructose 6-phosphate (R00772, EC 5.3.1.8). Catalysed by mannose-6-phosphate isomerase: manA (D7I47_08900).
2) D-Mannose 6-phosphate <=> D-Mannose 1-phosphate (R01818, EC 5.4.2.8). Catalysed by phosphomannomutase: D7I47_08605, D7I47_08940.
3) D-Mannose 1-phosphate <=> GDP-mannose. GTP + D-Mannose 1-phosphate <=> Diphosphate + GDP-mannose (R00885, EC 2.7.7.13). Catalysed by mannose-1-phosphate guanylyltransferase: D7I47_08535.

## UDP-Gal biosynthesis, Gal => UDP-Gal (module M00554, complete in this genome)
1) alpha-D-Galactose => alpha-D-Galactose 1-phosphate. ATP + alpha-D-Galactose <=> ADP + alpha-D-Galactose 1-phosphate (R01092, EC 2.7.1.6). Catalysed by galactokinase: galK (D7I47_03740).
2) alpha-D-Galactose 1-phosphate <=> UDP-alpha-D-galactose. UDP-glucose + alpha-D-Galactose 1-phosphate <=> D-Glucose 1-phosphate + UDP-alpha-D-galactose (R00955, EC 2.7.7.12). Catalysed by UDPglucose--hexose-1-phosphate uridylyltransferase: galT (D7I47_03735).

## Further reactions
* UDP-glucose => UDP-glucuronate. UDP-glucose + H2O + 2 NAD+ <=> UDP-glucuronate + 2 NADH + 2 H+ (R00286, EC 1.1.1.22). Catalysed by UDPglucose 6-dehydrogenase: D7I47_02610, D7I47_12150, D7I47_12475.
* UDP-glucose <=> UDP-alpha-D-galactose (R00291, EC 5.1.3.2). Catalysed by UDP-glucose 4-epimerase: D7I47_08785, galE (D7I47_08910).
* D-Glucosamine 6-phosphate => D-Fructose 6-phosphate. D-Glucosamine 6-phosphate + H2O <=> D-Fructose 6-phosphate + Ammonia (R00765, EC 3.5.99.6). Catalysed by glucosamine-6-phosphate deaminase: D7I47_03795.
* UDP-N-acetyl-alpha-D-glucosamine <=> UDP-N-acetyl-D-mannosamine (R00420, EC 5.1.3.14). Catalysed by UDP-N-acetylglucosamine 2-epimerase (non-hydrolysing): D7I47_08855.
* N-Acetyl-D-glucosamine 6-phosphate => D-Glucosamine 6-phosphate. N-Acetyl-D-glucosamine 6-phosphate + H2O <=> D-Glucosamine 6-phosphate + Acetate (R02059, EC 3.5.1.25). Catalysed by N-acetylglucosamine-6-phosphate deacetylase: nagA (D7I47_03790).
* Chitobiose => N-Acetyl-D-glucosamine. Chitobiose + H2O <=> 2 N-Acetyl-D-glucosamine (R00022, EC 3.2.1.52). Catalysed by beta-N-acetylhexosaminidase: D7I47_00600, D7I47_03805.
* alpha-D-Glucose 6-phosphate <=> beta-D-Fructose 6-phosphate (R02740, EC 5.3.1.9). Catalysed by glucose-6-phosphate isomerase: D7I47_12850.
* alpha-D-Glucose 6-phosphate <=> D-Fructose 6-phosphate (R13199, EC 5.3.1.9). Catalysed by glucose-6-phosphate isomerase: D7I47_12850.
* D-Glucose 1-phosphate <=> ADP-glucose. ATP + D-Glucose 1-phosphate <=> Diphosphate + ADP-glucose (R00948, EC 2.7.7.27). Catalysed by glucose-1-phosphate adenylyltransferase: glgC (D7I47_12765).
* D-Glucose 1-phosphate => dTDP-glucose. dTTP + D-Glucose 1-phosphate <=> Diphosphate + dTDP-glucose (R02328, EC 2.7.7.24). Catalysed by glucose-1-phosphate thymidylyltransferase: rfbA (D7I47_08730).
* Arabinan => L-Arabinose. Arabinan + H2O <=> Arabinan + L-Arabinose (R01762, EC 3.2.1.55). Catalysed by alpha-L-arabinofuranosidase: D7I47_08025.
* D-Fructose => D-Fructose 6-phosphate. ATP + D-Fructose <=> ADP + D-Fructose 6-phosphate (R00760, EC 2.7.1.4). Catalysed by fructokinase: D7I47_00845.

## Modules complete in this genome
* UDP-Glc biosynthesis, Glc => UDP-Glc (M00549)
* UDP-Gal biosynthesis, Gal => UDP-Gal (M00554)
* UDP-GlcNAc biosynthesis, prokaryotes, Fru-6P => UDP-GlcNAc (M00909)
* UDP-MurNAc biosynthesis, Fru-6P => UDP-MurNAc (M00995)
* GDP-Man biosynthesis, Fru-6P => GDP-Man (M01000)
